# Predicted complex CDC42BPA-FAM89A-KCTD17-NLRP1 and others
Organism: Homo sapiens
Complex Portal accession: CPX-20005

Components:
1. TFAM (Transcription factor A, mitochondrial, UniProt Q00059)
2. ZNF672 (Zinc finger protein 672, UniProt Q499Z4)
3. CDC42BPA (Serine/threonine-protein kinase MRCK alpha, UniProt Q5VT25)
4. ZNF57 (Zinc finger protein 57, UniProt Q68EA5)
5. KCTD17 (BTB/POZ domain-containing protein KCTD17, UniProt Q8N5Z5)
6. FAM89A (Protein FAM89A, UniProt Q96GI7)
7. REPIN1 (DNA-binding protein REPIN1, UniProt Q9BWE0)
8. NLRP1 (NACHT, LRR and PYD domains-containing protein 1, UniProt Q9C000)
9. THAP9 (DNA transposase THAP9, UniProt Q9H5L6)
10. ZNF358 (Zinc finger protein 358, UniProt Q9NW07)
11. POLK (DNA polymerase kappa, UniProt Q9UBT6)

hu.MAP: huMAP3_03791.1
Evidence: machine learning method evidence used in automatic assertion (ECO:0008004)